A KEGG organism pathway
Organism: Rathayibacter rathayi (Prokaryotes > Bacteria > Actinomycetota > Rathayibacter)
Derived from the reference map by orthology, which does not show that the pathway is active here.

## Reactions
L-Methionine => S-Adenosyl-L-methionine. Orthophosphate + Diphosphate + S-Adenosyl-L-methionine <=> ATP + L-Methionine + H2O (R00177, EC 2.5.1.6). Catalysed by S-adenosylmethionine synthetase: C1O28_05360.
cis-beta-D-Glucosyl-2-hydroxycinnamate => cis-2-Hydroxycinnamate. cis-beta-D-Glucosyl-2-hydroxycinnamate + H2O <=> cis-2-Hydroxycinnamate + D-Glucose (R04998, EC 3.2.1.21). Catalysed by beta-glucosidase: C1O28_01220.

This pathway is Biosynthesis of various plant secondary metabolites - Rathayibacter rathayi.
KEGG pathway rry00999
Class: Metabolism > Biosynthesis of other secondary metabolites
